Multi-process regulation > phosphoinositide signalling > phosphoinositide homeostasis > phosphatidylinositol 4-kinase activities > phosphatidylinositol 4-kinase *(PI4K-gamma1/5/6)
Solanum tuberosum, MapMan bin assignment (Mercator4 v7, UniTato)

Identifier: 27.6.2.3.3
Parent bin: Multi-process regulation > phosphoinositide signalling > phosphoinositide homeostasis > phosphatidylinositol 4-kinase activities

Genes assigned to this bin (3):
- Soltu.DM.04G000250
- Soltu.DM.05G001470
- Soltu.DM.10G030120
